# Saccharomyces uvarum ZP964

Carbohydrate-active enzymes of this genome, by CAZy family (locus or protein name [GenBank protein]).
Taxonomy ID: 230603
Lineage: cellular organisms; Eukaryota; Opisthokonta; Fungi; Dikarya; Ascomycota; saccharomyceta; Saccharomycotina; Saccharomycetes; Saccharomycetales; Saccharomycetaceae; Saccharomyces
Glycoside Hydrolases (GH) in 62 proteins; GlycosylTransferases (GT) in 69 proteins; Carbohydrate Esterases (CE) in 2 proteins; Auxiliary Activitys (AA) in 7 proteins; Carbohydrate-Binding Modules (CBM) in 14 proteins

GH5
  SUVZ_08G2220 (Suvz08g2220) [CAI4065089.1]
  SUVZ_02G3780 (Suvz02g3780) [CAI4057010.1]
  SUVZ_04G2670 (Suvz04g2670) [CAI4059698.1]
  SUVZ_12G3300 (Suvz12g3300) [CAI4048056.1]
  SUVZ_09G1640 (Suvz09g1640) [CAI4065626.1]
GH13
  SUVZ_05G2690 (Suvz05g2690) [CAI4061621.1]
  SUVZ_16G0060 (Suvz16g0060) [CAI4053867.1]
  SUVZ_16G0090 (Suvz16g0090) [CAI4053880.1]
  SUVZ_02G0030 (Suvz02g0030) [CAI4055884.1]
  SUVZ_13G0030 (Suvz13g0030) [CAI4048922.1]
  SUVZ_02G0060 (Suvz02g0060) [CAI4055892.1]
  SUVZ_08G4050 (Suvz08g4050) [CAI4065368.1]
  SUVZ_16G0040 (Suvz16g0040) [CAI4053859.1]
GH13+GH133
  SUVZ_16G4520 (Suvz16g4520) [CAI4055329.1]
GH15
  SUVZ_09G0700 (Suvz09g0700) [CAI4065530.1]
GH16
  SUVZ_16G4250 (Suvz16g4250) [CAI4055233.1]
  SUVZ_07G3740 (Suvz07g3740) [CAI4063614.1]
  SUVZ_07G4180 (Suvz07g4180) [CAI4063769.1]
GH17
  SUVZ_07G5040 (Suvz07g5040) [CAI4064107.1]
  SUVZ_07G5010 (Suvz07g5010) [CAI4064095.1]
  SUVZ_13G4370 (Suvz13g4370) [CAI4050468.1]
  SUVZ_07G2150 (Suvz07g2150) [CAI4063156.1]
GH18
  SUVZ_02G4820 (Suvz02g4820) [CAI4057424.1]
GH18+CBM19
  SUVZ_12G3170 (Suvz12g3170) [CAI4048004.1]
GH27
  SUVZ_10G3370 (Suvz10g3370) [CAI4045469.1]
GH28
  SUVZ_01G0010 (Suvz01g0010) [CAI4055522.1]
  SUVZ_10G3350 (Suvz10g3350) [CAI4045461.1]
  SUVZ_14G3890 (Suvz14g3890) [CAI4052343.1]
GH31
  SUVZ_04G4360 (Suvz04g4360) [CAI4060286.1]
GH32
  SUVZ_09G0050 (Suvz09g0050) [CAI4065454.1]
GH37
  SUVZ_02G1180 (Suvz02g1180) [CAI4056260.1]
  SUVZ_04G2350 (Suvz04g2350) [CAI4059639.1]
GH38
  SUVZ_07G0970 (Suvz07g0970) [CAI4062700.1]
GH47
  SUVZ_15G3620 (Suvz15g3620) [CAI4053692.1]
  SUVZ_10G3110 (Suvz10g3110) [CAI4045365.1]
  SUVZ_12G1110 (Suvz12g1110) [CAI4047357.1]
  SUVZ_10G3120 (Suvz10g3120) [CAI4045369.1]
GH63
  SUVZ_07G2160 (Suvz07g2160) [CAI4063160.1]
GH65
  SUVZ_16G3040 (Suvz16g3040) [CAI4054779.1]
GH72
  SUVZ_15G1230 (Suvz15g1230) [CAI4052775.1]
  SUVZ_15G0250 (Suvz15g0250) [CAI4052494.1]
  SUVZ_13G3470 (Suvz13g3470) [CAI4050114.1]
GH72+CBM43
  SUVZ_13G4390 (Suvz13g4390) [CAI4050476.1]
  SUVZ_12G3670 (Suvz12g3670) [CAI4048210.1]
GH76
  SUVZ_11G1670 (Suvz11g1670) [CAI4046273.1]
  SUVZ_13G3700 (Suvz13g3700) [CAI4050208.1]
GH81
  SUVZ_14G3870 (Suvz14g3870) [CAI4052337.1]
  SUVZ_12G1920 (Suvz12g1920) [CAI4047565.1]
GH132
  SUVZ_09G0470 (Suvz09g0470) [CAI4065507.1]
  SUVZ_11G2520 (Suvz11g2520) [CAI4046611.1]
  SUVZ_14G2550 (Suvz14g2550) [CAI4051837.1]
  SUVZ_13G3760 (Suvz13g3760) [CAI4050227.1]
  SUVZ_10G0860 (Suvz10g0860) [CAI4044528.1]
GHnc
  SUVZ_02G6230 (Suvz02g6230) [CAI4057942.1]
  SUVZ_03G0220 (Suvz03g0220) [CAI4058249.1]
  SUVZ_04G2910 (Suvz04g2910) [CAI4059747.1]
  SUVZ_02G1850 (Suvz02g1850) [CAI4056480.1]
  SUVZ_13G3280 (Suvz13g3280) [CAI4050036.1]
GT1
  SUVZ_04G2840 (Suvz04g2840) [CAI4059732.1]
  SUVZ_07G1990 (Suvz07g1990) [CAI4063095.1]
  SUVZ_12G2300 (Suvz12g2300) [CAI4047669.1]
GT2
  SUVZ_14G1360 (Suvz14g1360) [CAI4051377.1]
  SUVZ_02G1370 (Suvz02g1370) [CAI4056298.1]
  SUVZ_04G2500 (Suvz04g2500) [CAI4059664.1]
  SUVZ_16G4510 (Suvz16g4510) [CAI4055325.1]
  SUVZ_16G0590 (Suvz16g0590) [CAI4054057.1]
GT3
  SUVZ_12G2920 (Suvz12g2920) [CAI4047912.1]
  SUVZ_06G0620 (Suvz06g0620) [CAI4062100.1]
GT4
  SUVZ_07G1810 (Suvz07g1810) [CAI4063027.1]
  SUVZ_16G1120 (Suvz16g1120) [CAI4054224.1]
  SUVZ_14G2720 (Suvz14g2720) [CAI4051901.1]
GT8
  SUVZ_10G0670 (Suvz10g0670) [CAI4044450.1]
  SUVZ_11G2680 (Suvz11g2680) [CAI4046675.1]
  SUVZ_08G3400 (Suvz08g3400) [CAI4065244.1]
GT15
  SUVZ_09G0820 (Suvz09g0820) [CAI4065543.1]
  SUVZ_14G2920 (Suvz14g2920) [CAI4051982.1]
  SUVZ_11G2710 (Suvz11g2710) [CAI4046687.1]
  SUVZ_16G2310 (Suvz16g2310) [CAI4054517.1]
  SUVZ_02G5880 (Suvz02g5880) [CAI4057806.1]
  SUVZ_10G0650 (Suvz10g0650) [CAI4044442.1]
  SUVZ_04G4100 (Suvz04g4100) [CAI4060186.1]
  SUVZ_04G4170 (Suvz04g4170) [CAI4060214.1]
  SUVZ_08G1360 (Suvz08g1360) [CAI4064807.1]
GT20
  SUVZ_02G2030 (Suvz02g2030) [CAI4056552.1]
  SUVZ_13G3910 (Suvz13g3910) [CAI4050287.1]
  SUVZ_04G3390 (Suvz04g3390) [CAI4059909.1]
  SUVZ_13G0390 (Suvz13g0390) [CAI4049062.1]
GT22
  SUVZ_14G3480 (Suvz14g3480) [CAI4052200.1]
  SUVZ_08G1830 (Suvz08g1830) [CAI4064981.1]
  SUVZ_14G1120 (Suvz14g1120) [CAI4051281.1]
  SUVZ_07G1090 (Suvz07g1090) [CAI4062746.1]
GT24
  SUVZ_08G3530 (Suvz08g3530) [CAI4065270.1]
GT32
  SUVZ_16G2280 (Suvz16g2280) [CAI4054506.1]
  SUVZ_10G2610 (Suvz10g2610) [CAI4045161.1]
  SUVZ_04G3720 (Suvz04g3720) [CAI4060040.1]
  SUVZ_07G2060 (Suvz07g2060) [CAI4063123.1]
GT33
  SUVZ_04G3240 (Suvz04g3240) [CAI4059853.1]
GT34
  SUVZ_02G3620 (Suvz02g3620) [CAI4056957.1]
  SUVZ_10G0270 (Suvz10g0270) [CAI4044293.1]
GT35
  SUVZ_16G4260 (Suvz16g4260) [CAI4055237.1]
GT39
  SUVZ_02G4190 (Suvz02g4190) [CAI4057176.1]
  SUVZ_10G3240 (Suvz10g3240) [CAI4045417.1]
  SUVZ_08G3410 (Suvz08g3410) [CAI4065246.1]
  SUVZ_01G0430 (Suvz01g0430) [CAI4055674.1]
  SUVZ_07G4270 (Suvz07g4270) [CAI4063806.1]
  SUVZ_04G1490 (Suvz04g1490) [CAI4059470.1]
  SUVZ_15G3590 (Suvz15g3590) [CAI4053680.1]
  SUVZ_04G1500 (Suvz04g1500) [CAI4059473.1]
GT48
  SUVZ_07G2720 (Suvz07g2720) [CAI4063271.1]
  SUVZ_12G3660 (Suvz12g3660) [CAI4048206.1]
  SUVZ_13G4380 (Suvz13g4380) [CAI4050472.1]
GT50
  SUVZ_10G2030 (Suvz10g2030) [CAI4044942.1]
GT57
  SUVZ_15G1530 (Suvz15g1530) [CAI4052890.1]
  SUVZ_08G1080 (Suvz08g1080) [CAI4064699.1]
GT58
  SUVZ_02G0350 (Suvz02g0350) [CAI4056000.1]
GT59
  SUVZ_07G4520 (Suvz07g4520) [CAI4063907.1]
GT62
  SUVZ_16G2330 (Suvz16g2330) [CAI4054529.1]
  SUVZ_13G0250 (Suvz13g0250) [CAI4049006.1]
  SUVZ_05G0360 (Suvz05g0360) [CAI4060797.1]
GT66
  SUVZ_07G2210 (Suvz07g2210) [CAI4063173.1]
GT71
  SUVZ_14G3810 (Suvz14g3810) [CAI4052319.1]
  SUVZ_05G0700 (Suvz05g0700) [CAI4060933.1]
  SUVZ_02G1290 (Suvz02g1290) [CAI4056282.1]
  SUVZ_10G0240 (Suvz10g0240) [CAI4044281.1]
  SUVZ_05G2660 (Suvz05g2660) [CAI4061612.1]
  SUVZ_09G1440 (Suvz09g1440) [CAI4065605.1]
GT76
  SUVZ_02G1210 (Suvz02g1210) [CAI4056266.1]
CE4
  SUVZ_12G3360 (Suvz12g3360) [CAI4048080.1]
  SUVZ_12G3380 (Suvz12g3380) [CAI4048088.1]
AA1
  SUVZ_13G1930 (Suvz13g1930) [CAI4049502.1]
  SUVZ_02G6080 (Suvz02g6080) [CAI4057886.1]
  SUVZ_06G0100 (Suvz06g0100) [CAI4061901.1]
AA2
  SUVZ_11G2760 (Suvz11g2760) [CAI4046707.1]
AA6
  SUVZ_02G1630 (Suvz02g1630) [CAI4056395.1]
  SUVZ_04G2630 (Suvz04g2630) [CAI4059690.1]
  SUVZ_03G0650 (Suvz03g0650) [CAI4058422.1]
CBM18+GH16
  SUVZ_12G2520 (Suvz12g2520) [CAI4047757.1]
  SUVZ_05G0320 (Suvz05g0320) [CAI4060781.1]
CBM21
  SUVZ_08G2120 (Suvz08g2120) [CAI4065079.1]
  SUVZ_05G1300 (Suvz05g1300) [CAI4061164.1]
  SUVZ_12G3070 (Suvz12g3070) [CAI4047965.1]
  SUVZ_09G1160 (Suvz09g1160) [CAI4065577.1]
CBM48
  SUVZ_07G0500 (Suvz07g0500) [CAI4062528.1]
  SUVZ_15G3020 (Suvz15g3020) [CAI4053460.1]
  SUVZ_05G0990 (Suvz05g0990) [CAI4061049.1]
  SUVZ_14G1530 (Suvz14g1530) [CAI4051445.1]
CBM48+GH13
  SUVZ_05G0500 (Suvz05g0500) [CAI4060845.1]